Pathway: Cysteine and methionine metabolism - Musa acuminata (dessert banana)
KEGG pathway mus00270
Organism: Musa acuminata (dessert banana) (Eukaryotes > Plants > Monocots > Banana family)
Derived from the reference map by orthology, which does not show that the pathway is active here.
Class: Metabolism > Amino acid metabolism

Cysteine and methionine are sulfur-containing amino acids. Cysteine is synthesized from serine through different pathways in different organism groups. In bacteria and plants, cysteine is converted from serine (via acetylserine) by transfer of hydrogen sulfide. In animals, methionine-derived homocysteine is used as sulfur source and its condensation product with serine (cystathionine) is converted to cysteine. Cysteine is metabolized to pyruvate in multiple routes. Methionine is an essential amino acid, which animals cannot synthesize. In bacteria and plants, methionine is synthesized from aspartate. S-Adenosylmethionine (SAM), synthesized from methionine and ATP, is a methyl group donor in many important transfer reactions including DNA methylation for regulation of gene expression. SAM may also be used to regenerate methionine in the methionine salvage pathway.

## Methionine salvage pathway (module M00034, complete in this genome)
(1) L-Methionine => S-Adenosyl-L-methionine. Orthophosphate + Diphosphate + S-Adenosyl-L-methionine <=> ATP + L-Methionine + H2O (R00177, EC 2.5.1.6). Catalysed by S-adenosylmethionine synthetase: 103985629, 103986365, 103990868, 103993709, 103972473, 103978021, 103984462, 103976066, 103977675, 103987243.
(2) S-Adenosyl-L-methionine => S-Adenosylmethioninamine. S-Adenosyl-L-methionine + H+ <=> S-Adenosylmethioninamine + CO2 (R00178, EC 4.1.1.50). Catalysed by S-adenosylmethionine decarboxylase: 103992286, 103979062, 103986906, 103976912, 103972457, 103998313, 103985356, 103997854.
(3) S-Adenosylmethioninamine => 5'-Methylthioadenosine. S-Adenosylmethioninamine + Putrescine <=> 5'-Methylthioadenosine + Spermidine (R01920, EC 2.5.1.16). Catalysed by spermidine synthase: 103980744, 103981537, 103972693, 103996309, 103993837.
(4) 5'-Methylthioadenosine => 5-Methylthio-D-ribose. 5'-Methylthioadenosine + H2O <=> Adenine + 5-Methylthio-D-ribose (R01401, EC 3.2.2.16). Catalysed by 5'-methylthioadenosine nucleosidase: 103973409.
(5) 5-Methylthio-D-ribose => S-Methyl-5-thio-D-ribose 1-phosphate. ATP + 5-Methylthio-D-ribose <=> ADP + S-Methyl-5-thio-D-ribose 1-phosphate (R04143, EC 2.7.1.100). Catalysed by 5-methylthioribose kinase: 103990545, 103990546.
(6) S-Methyl-5-thio-D-ribose 1-phosphate <=> S-Methyl-5-thio-D-ribulose 1-phosphate (R04420, EC 5.3.1.23). Catalysed by methylthioribose-1-phosphate isomerase: 103989381.
(7) S-Methyl-5-thio-D-ribulose 1-phosphate => 2,3-Diketo-5-methylthiopentyl-1-phosphate. S-Methyl-5-thio-D-ribulose 1-phosphate <=> 2,3-Diketo-5-methylthiopentyl-1-phosphate + H2O (R07392, EC 4.2.1.109). Catalysed by methylthioribulose 1-phosphate dehydratase / enolase-phosphatase E1: 103988630, 103989253.
(8) 2,3-Diketo-5-methylthiopentyl-1-phosphate => 2-Hydroxy-3-keto-5-methylthiopentenyl-1-phosphate. Reaction R07393. No gene is listed for this step.
(9) 2-Hydroxy-3-keto-5-methylthiopentenyl-1-phosphate => 1,2-Dihydroxy-5-(methylthio)pent-1-en-3-one. Reaction R07394. No gene is listed for this step.
- Alternative to steps 8-9: 2,3-Diketo-5-methylthiopentyl-1-phosphate => 1,2-Dihydroxy-5-(methylthio)pent-1-en-3-one. 2,3-Diketo-5-methylthiopentyl-1-phosphate + H2O <=> 1,2-Dihydroxy-5-(methylthio)pent-1-en-3-one + Orthophosphate (R07395, EC 3.1.3.77). Catalysed by methylthioribulose 1-phosphate dehydratase / enolase-phosphatase E1: 103988630, 103989253.
(10) 1,2-Dihydroxy-5-(methylthio)pent-1-en-3-one => 4-Methylthio-2-oxobutanoic acid. 1,2-Dihydroxy-5-(methylthio)pent-1-en-3-one + Oxygen <=> 4-Methylthio-2-oxobutanoic acid + Formate (R07364, EC 1.13.11.54). Catalysed by 1,2-dihydroxy-3-keto-5-methylthiopentene dioxygenase: 103975990, 103992835, 103981127, 103986154.
(11) 4-Methylthio-2-oxobutanoic acid => L-Methionine. 4-Methylthio-2-oxobutanoic acid + L-Glutamate <=> L-Methionine + 2-Oxoglutarate (R07396, EC 2.6.1.5). Catalysed by tyrosine aminotransferase: 103978985, 103977045, 103999327. Alternatively: L-Glutamine + 4-Methylthio-2-oxobutanoic acid <=> 2-Oxoglutaramate + L-Methionine (R12507, EC 2.6.1.117). Catalysed by L-glutamine---4-(methylsulfanyl)-2-oxobutanoate aminotransferase: 103984039.

## Ethylene biosynthesis, methionine => ethylene (module M00368, complete in this genome)
(1) L-Methionine => S-Adenosyl-L-methionine. Reaction R00177 (103985629, 103986365, 103990868, 103993709, 103972473, 103978021, 103984462, 103976066, 103977675, 103987243), as in step 1 of module M00034.
(2) S-Adenosyl-L-methionine => 1-Aminocyclopropane-1-carboxylate. S-Adenosyl-L-methionine <=> 1-Aminocyclopropane-1-carboxylate + 5'-Methylthioadenosine (R00179, EC 4.4.1.14). Catalysed by 1-aminocyclopropane-1-carboxylate synthase: 103977650, MA-ACS2 (103976009), 103984412, MA-ACS3 (103985952), 103969948, MA-ACS4 (103979532), 103980533, 103982300; 1-aminocyclopropane-1-carboxylate synthase 1/2/6: 103982773, 103973808, 103982436.
(3) 1-Aminocyclopropane-1-carboxylate => Ethylene. 1-Aminocyclopropane-1-carboxylate + Ascorbate + Oxygen <=> Ethylene + Cyanide ion + Dehydroascorbate + CO2 + 2 H2O (R07214, EC 1.14.17.4). Catalysed by aminocyclopropanecarboxylate oxidase: 103984705, 103987677, 103992167, 103986610, 103968395, 103974167, 103974656, 103972710, 103974595, 103974594, 103974593, 103994603.

## Cysteine biosynthesis, serine => cysteine (module M00021, complete in this genome)
(1) L-Serine <=> O-Acetyl-L-serine. L-Serine + Acetyl-CoA <=> O-Acetyl-L-serine + CoA (R00586, EC 2.3.1.30). Catalysed by serine O-acetyltransferase: 103989769, 103985778, 103996102, 103975953, 103980378, 103978459, 103972970.
(2) O-Acetyl-L-serine + Hydrogen sulfide => L-Cysteine. O-Acetyl-L-serine + Hydrogen sulfide <=> L-Cysteine + Acetate (R00897, EC 2.5.1.47). Catalysed by cysteine synthase: 103975358, 103996764, 103985227, 103999037, 103971570, 103983095, 103979776, 103978768; L-3-cyanoalanine synthase/ cysteine synthase: 103985756.

## Methionine biosynthesis, aspartate => homoserine => methionine (module M00017, partly present)
(1) L-Aspartate => 4-Phospho-L-aspartate. ATP + L-Aspartate <=> ADP + 4-Phospho-L-aspartate (R00480, EC 2.7.2.4). Catalysed by aspartate kinase: 103993455, 103994410, 103975133; bifunctional aspartokinase / homoserine dehydrogenase 1: 103982514, 103983587.
(2) 4-Phospho-L-aspartate => L-Aspartate 4-semialdehyde. L-Aspartate 4-semialdehyde + Orthophosphate + NADP+ <=> 4-Phospho-L-aspartate + NADPH + H+ (R02291, EC 1.2.1.11). Catalysed by aspartate-semialdehyde dehydrogenase: 103968558.
(3) L-Aspartate 4-semialdehyde <=> L-Homoserine. L-Homoserine + NAD+ <=> L-Aspartate 4-semialdehyde + NADH + H+ (R01773, EC 1.1.1.3). Catalysed by homoserine dehydrogenase: 103993438; bifunctional aspartokinase / homoserine dehydrogenase 1: 103982514, 103983587. Alternatively: L-Homoserine + NADP+ <=> L-Aspartate 4-semialdehyde + NADPH + H+ (R01775, EC 1.1.1.3). Catalysed by homoserine dehydrogenase: 103993438; bifunctional aspartokinase / homoserine dehydrogenase 1: 103982514, 103983587.
(4) L-Homoserine <=> O-Succinyl-L-homoserine. Reaction R01777. No gene is listed for this step.
(5) O-Succinyl-L-homoserine => L-Cystathionine. O-Succinyl-L-homoserine + L-Cysteine <=> L-Cystathionine + Succinate (R03260, EC 2.5.1.48). Catalysed by cystathionine gamma-synthase: 103987493, 103991346.
(6) From the product of step 3: L-Homoserine => O-Phospho-L-homoserine. ATP + L-Homoserine <=> ADP + O-Phospho-L-homoserine (R01771, EC 2.7.1.39). Catalysed by homoserine kinase: 103974271.
(7) O-Phospho-L-homoserine => L-Cystathionine. Reaction R13363. No gene is listed for this step.
(8) L-Cystathionine => L-Homocysteine. L-Cystathionine + H2O <=> L-Homocysteine + Ammonia + Pyruvate (R01286, EC 4.4.1.13). Catalysed by cysteine-S-conjugate beta-lyase: 103992615.
(9) L-Homocysteine => L-Methionine. 5-Methyltetrahydropteroyltri-L-glutamate + L-Homocysteine <=> Tetrahydropteroyltri-L-glutamate + L-Methionine (R04405, EC 2.1.1.14). Catalysed by 5-methyltetrahydropteroyltriglutamate--homocysteine methyltransferase: 103983510, 103983080, 103990917, 103982971.

## Methionine degradation (module M00035, partly present)
(1) L-Methionine => S-Adenosyl-L-methionine. Reaction R00177 (103985629, 103986365, 103990868, 103993709, 103972473, 103978021, 103984462, 103976066, 103977675, 103987243), as in step 1 of module M00034.
(2) S-Adenosyl-L-methionine => S-Adenosyl-L-homocysteine. S-Adenosyl-L-methionine + DNA cytosine <=> S-Adenosyl-L-homocysteine + 5-Methylcytosine in DNA (R04858, EC 2.1.1.37). Catalysed by DNA (cytosine-5)-methyltransferase 1: 103978641, 103982991, 103991166, 103976745; DNA (cytosine-5)-methyltransferase 3: 103993662.
(3) S-Adenosyl-L-homocysteine => L-Homocysteine. S-Adenosyl-L-homocysteine + H2O <=> Adenosine + L-Homocysteine (R00192, EC 3.13.2.1). Catalysed by adenosylhomocysteinase: 103996699, 103994848, 103987127.
(4) L-Serine + L-Homocysteine => L-Cystathionine. Reaction R01290. No gene is listed for this step.

## Further reactions
- L-Methionine => Methanethiol. L-Methionine + H2O <=> Methanethiol + Ammonia + 2-Oxobutanoate (R00654, EC 4.4.1.11). Catalysed by methionine-gamma-lyase: 103993227, 103970316.
- L-Methionine => 4-Methylthio-2-oxobutanoic acid. L-Methionine + Indolepyruvate <=> 4-Methylthio-2-oxobutanoic acid + L-Tryptophan (R12055, EC 2.6.1.-). Catalysed by aromatic aminotransferase: 103991283.
- S-Adenosyl-L-methionine => Nicotianamine + 5'-Methylthioadenosine. 3 S-Adenosyl-L-methionine <=> 3 5'-Methylthioadenosine + Nicotianamine (R00075, EC 2.5.1.43). Catalysed by nicotianamine synthase: 103971979, 103968353, 103985619, 103971978.
- 1,2-Dihydroxy-5-(methylthio)pent-1-en-3-one => 3-(Methylthio)propanoate. 1,2-Dihydroxy-5-(methylthio)pent-1-en-3-one + Oxygen <=> 3-(Methylthio)propanoate + Formate + CO (R07363, EC 1.13.11.53). Catalysed by 1,2-dihydroxy-3-keto-5-methylthiopentene dioxygenase: 103975990, 103992835, 103981127, 103986154.
- L-Homocysteine => L-Methionine. S-Methyl-L-methionine + L-Homocysteine <=> 2 L-Methionine (R11063, EC 2.1.1.10). Catalysed by homocysteine S-methyltransferase: 103993858, 103989439, 103995107, 103990767.
- O-Acetyl-L-homoserine => L-Homocysteine. O-Acetyl-L-homoserine + Thiosulfate + Thioredoxin + H+ <=> L-Homocysteine + Sulfite + Thioredoxin disulfide + Acetate (R02026). Catalysed by cystathionine gamma-synthase: 103987493, 103991346.
- O-Acetyl-L-homoserine => L-Cystathionine. O-Acetyl-L-homoserine + L-Cysteine <=> L-Cystathionine + Acetate (R03217, EC 2.5.1.48). Catalysed by cystathionine gamma-synthase: 103987493, 103991346.
- O-Succinyl-L-homoserine => 2-Oxobutanoate. O-Succinyl-L-homoserine + H2O <=> 2-Oxobutanoate + Succinate + Ammonia (R00999, EC 2.5.1.48). Catalysed by cystathionine gamma-synthase: 103987493, 103991346.
- 2-Oxobutanoate <=> (S)-2-Aminobutanoate. (S)-2-Aminobutanoate + 2-Oxoglutarate <=> 2-Oxobutanoate + L-Glutamate (R10991, EC 2.6.1.42). Catalysed by branched-chain amino acid aminotransferase: 103993814, 103978344, 103996185, 103978345.
- (S)-2-Aminobutanoate => gamma-L-Glutamyl-L-2-aminobutyrate. ATP + L-Glutamate + (S)-2-Aminobutanoate <=> ADP + Orthophosphate + gamma-L-Glutamyl-L-2-aminobutyrate (R10993, EC 6.3.2.2). Catalysed by glutamate---cysteine ligase: 103986183, 103969020.
- gamma-L-Glutamyl-L-2-aminobutyrate => Ophthalmate. ATP + gamma-L-Glutamyl-L-2-aminobutyrate + Glycine <=> ADP + Orthophosphate + Ophthalmate (R10994, EC 6.3.2.3). Catalysed by glutathione synthase: 103971843.
- 2-Oxobutanoate <=> (S)-2-Aminobutanoate. L-Alanine + 2-Oxobutanoate <=> Pyruvate + (S)-2-Aminobutanoate (R10992, EC 2.6.1.44). Catalysed by alanine-glyoxylate transaminase / (R)-3-amino-2-methylpropionate-pyruvate transaminase: 103968632, 103994815, 103989682, 103984267.
- O-Succinyl-L-homoserine => L-Homocysteine. O-Succinyl-L-homoserine + Hydrogen sulfide <=> L-Homocysteine + Succinate (R01288, EC 2.5.1.48). Catalysed by cystathionine gamma-synthase: 103987493, 103991346.
- L-Cysteine <=> Pyruvate. L-Cysteine + H2O <=> Hydrogen sulfide + Pyruvate + Ammonia (R00782, EC 4.4.1.13, 4.4.1.28). Catalysed by cysteine-S-conjugate beta-lyase: 103992615; L-cysteine desulfhydrase: 103999773, 103971727, 103975040.
- 3-Sulfino-L-alanine => 3-Sulfinylpyruvate. 3-Sulfino-L-alanine + 2-Oxoglutarate <=> 3-Sulfinylpyruvate + L-Glutamate (R02619, EC 2.6.1.1). Catalysed by aspartate aminotransferase, chloroplastic: 103989864; aspartate aminotransferase, cytoplasmic: 103980913, 103992797; aspartate aminotransferase, mitochondrial: 103987825.
- Mercaptopyruvate => 3-Mercaptolactate. 3-Mercaptolactate + NAD+ <=> Mercaptopyruvate + NADH + H+ (R03104, EC 1.1.1.27). Catalysed by L-lactate dehydrogenase: 103990441, 103990442, 103992844.
- Mercaptopyruvate => Pyruvate. Mercaptopyruvate + Thioredoxin <=> Hydrogen sulfide + Pyruvate + Thioredoxin disulfide (R03105, EC 2.8.1.2). Catalysed by thiosulfate/3-mercaptopyruvate sulfurtransferase: 103999085, 103979017.
- L-Cysteine <=> Mercaptopyruvate. L-Cysteine + 2-Oxoglutarate <=> Mercaptopyruvate + Glutamate (R00896, EC 2.6.1.1). Catalysed by aspartate aminotransferase, chloroplastic: 103989864; aspartate aminotransferase, cytoplasmic: 103980913, 103992797; aspartate aminotransferase, mitochondrial: 103987825.
- L-Cysteate <=> 3-Sulfopyruvate. L-Cysteate + 2-Oxoglutarate <=> 3-Sulfopyruvate + L-Glutamate (R02433, EC 2.6.1.1). Catalysed by aspartate aminotransferase, chloroplastic: 103989864; aspartate aminotransferase, cytoplasmic: 103980913, 103992797; aspartate aminotransferase, mitochondrial: 103987825.
- D-Cysteine => Pyruvate. D-Cysteine + H2O <=> Hydrogen sulfide + Ammonia + Pyruvate (R01874, EC 4.4.1.15). Catalysed by D-cysteine desulfhydrase: 103998026, 103992094.
- L-Cystine => Thiocysteine. L-Cystine + H2O <=> Pyruvate + Ammonia + Thiocysteine (R02408, EC 4.4.1.13). Catalysed by cysteine-S-conjugate beta-lyase: 103992615.
- O-Phospho-L-serine <=> 3-Phosphonooxypyruvate. O-Phospho-L-serine + 2-Oxoglutarate <=> 3-Phosphonooxypyruvate + L-Glutamate (R04173, EC 2.6.1.52). Catalysed by phosphoserine aminotransferase: 103980865, 103981462.
- 3-Phosphonooxypyruvate <=> 3-Phospho-D-glycerate. 3-Phospho-D-glycerate + NAD+ <=> 3-Phosphonooxypyruvate + NADH + H+ (R01513, EC 1.1.1.95). Catalysed by D-3-phosphoglycerate dehydrogenase / 2-oxoglutarate reductase: 103981666, 103980562, 104000149, 103998714, 103980124.
- O-Phospho-L-serine => L-Cysteine. O-Phospho-L-serine + Hydrogen sulfide <=> L-Cysteine + Orthophosphate (R07274, EC 2.5.1.47). Catalysed by cysteine synthase: 103975358, 103996764, 103985227, 103999037, 103971570, 103983095, 103979776, 103978768.
- O-Acetyl-L-serine => S-Sulfo-L-cysteine. O-Acetyl-L-serine + Thiosulfate <=> S-Sulfo-L-cysteine + Acetate (R03132, EC 2.5.1.144). Catalysed by S-sulfo-L-cysteine synthase (O-acetyl-L-serine-dependent): 103994197.
- (2R)-3-Sulfolactate <=> 3-Sulfopyruvate. (2R)-3-Sulfolactate + NAD+ <=> 3-Sulfopyruvate + NADH + H+ (R07136, EC 1.1.1.37). Catalysed by malate dehydrogenase: 103983038, 103984851, 103983870; malate dehydrogenase: 103986793, 103991412, 103983570, 103980355, 103980951, 103969233, 103985435, 103973720.

## Modules complete in this genome
- Cysteine biosynthesis, serine => cysteine (M00021)
- Ethylene biosynthesis, methionine => ethylene (M00368)
- Methionine salvage pathway (M00034)
